Pathway: Novobiocin biosynthesis - Sphingomonas bisphenolicum
KEGG pathway sbin00401
Organism: Sphingomonas bisphenolicum (Prokaryotes > Bacteria > Alphaproteobacteria > Sphingomonas)
Derived from the reference map by orthology, which does not show that the pathway is active here.
Class: Metabolism > Biosynthesis of other secondary metabolites

Reactions
  L-Tyrosine <=> 3-(4-Hydroxyphenyl)pyruvate. L-Tyrosine + 2-Oxoglutarate <=> 3-(4-Hydroxyphenyl)pyruvate + L-Glutamate (R00734, EC 2.6.1.1, 2.6.1.9). Catalysed by aspartate aminotransferase: SBA_ch1_12720; histidinol-phosphate aminotransferase: SBA_ch1_00410, hisC_1 (SBA_ch1_08690), SBA_ch1_15090, hisC_2 (SBA_ch1_15100).
  Prephenate => 3-(4-Hydroxyphenyl)pyruvate. Prephenate + NAD+ <=> 3-(4-Hydroxyphenyl)pyruvate + CO2 + NADH + H+ (R01728, EC 1.3.1.12). Catalysed by cyclohexadieny/prephenate dehydrogenase: SBA_ch1_08680.
